TAS2R30: predicted functional interactions
Reactome functional interaction network. Organism: Homo sapiens.

- TAS2R30 has a predicted functional interaction (classifier score) with TAS2R1 (0.90), TAS2R38 (0.90).